# Coenzyme metabolism > chlorophyll metabolism > chlorophyll biosynthesis > de novo phytyl-diphosphate biosynthesis > geranylgeranyl reductase (CHLP)

Organism: Oryza sativa ssp. indica
Source: MapMan bin assignment (PLAZA 5.0)

Genes assigned to this bin (1):
- OsR498G0204762300.01

Identifier: 7.13.1.8.1
Parent bin: Coenzyme metabolism > chlorophyll metabolism > chlorophyll biosynthesis > de novo phytyl-diphosphate biosynthesis
